Organism: Ananas comosus
Source: MapMan bin assignment (PLAZA 5.0)

Genes assigned to this bin (2):
- LOC109718897 (glycoprotein 3-alpha-L-fucosyltransferase A-like)
- LOC109725974 (glycoprotein 3-alpha-L-fucosyltransferase A-like)

MapMan bin: Protein modification > glycosylation > N-linked glycosylation > complex N-glycan maturation > alpha-1,3-fucosyltransferase
Identifier: 18.1.1.6.8
Parent bin: Protein modification > glycosylation > N-linked glycosylation > complex N-glycan maturation
